Organism: Solanum lycopersicum
Source: MapMan bin assignment (MapMan store resource 539)

Genes assigned to this bin (7):
Solyc06g008710, LOC101255534, Solyc01g067210, LOC101247231, LOC101249757, Solyc01g067140, LOC101248129

MapMan bin: Protein homeostasis > ubiquitin-proteasome system > ubiquitin-fold protein conjugation > Cullin-based ubiquitylation complexes > SKP1-CUL1-FBX (SCF) E3 ubiquitin ligase complexes > scaffold component CUL1/CUL2
Identifier: 19.2.2.8.1.1
Parent bin: Protein homeostasis > ubiquitin-proteasome system > ubiquitin-fold protein conjugation > Cullin-based ubiquitylation complexes > SKP1-CUL1-FBX (SCF) E3 ubiquitin ligase complexes
